Organism: Bdellovibrio bacteriovorus HD100, genome GCF_000196175.1 (Bdellovibrionota); 3 of 9 orthologous groups of one pathway present.

- FolE, GTP cyclohydrolase I (COG0302; EC 3.5.4.16): BD_RS11515 (WP_231839157.1, 240 aa)
  GTP + H2O = 7,8-dihydroneopterin 3'-triphosphate + formate + H(+)
- FolE2, GTP cyclohydrolase II (COG1469; EC 3.5.4.16): BD_RS11190 (WP_011164861.1, 304 aa)
  GTP + H2O = 7,8-dihydroneopterin 3'-triphosphate + formate + H(+)
- FolA, Dihydrofolate reductase (COG0262; EC 1.5.1.3): BD_RS01505 (WP_041583433.1, 194 aa), BD_RS06155 (WP_038451280.1, 175 aa), BD_RS14795 (WP_011165586.1, 169 aa)
  (6S)-5,6,7,8-tetrahydrofolate + NADP(+) = 7,8-dihydrofolate + NADPH + H(+)
Not found in this genome: NIF3 (COG0327), PhoA (COG1785), FolB (COG1539), FolK (COG0801), FolP (COG0294), FolC (COG0285)

Pathway or system: Folate biosynthesis.
